Pathway: Biotin metabolism - Rhizobium johnstonii
KEGG pathway rle00780
Organism: Rhizobium johnstonii (Prokaryotes > Bacteria > Alphaproteobacteria > Rhizobium)
Derived from the reference map by orthology, which does not show that the pathway is active here.
Class: Metabolism > Metabolism of cofactors and vitamins

Biotin (vitamin H or vitamin B7) is the essential cofactor of biotin-dependent carboxylases, such as pyruvate carboxylase and acetyl-CoA carboxylase. Mammals cannot synthesize biotin, while in bacteria, fungi, and plants it is synthesized from pimelate thioester through different pathways. In E. coli and many organisms, pimelate thioester is derived from malonyl-ACP. The pathway starts with the methylation to malonyl-ACP methyl ester, followed by the fatty acid chain elongation cycle to form pimeloyl-ACP methyl ester, which is then demethylated to form pimeloyl-ACP. Pimeloyl-ACP is converted to biotin through the final four steps in the biotin bicyclic ring assembly, which are conserved among biotin-producing organisms. In B. subtilis, biotin is derived from pimeloyl-ACP formed by oxidative cleavage of long-chain acyl-ACPs. Some bacteria synthesize biotin from pimeloyl-CoA derived from pimelate. Biotin is covalently attached to biotin-dependent carboxylase by biotin protein ligase, also known as holocarboxylase synthase in mammals, to form an active holocarboxylase. After degradation of the biotinylated carboxylase into biocytin, it is further degraded by biotinidase to release free biotin, which is recycled in holocarboxylase synthesis. Biotin is catabolized by beta-oxidation of the valeric acid side chain or oxidation of sulfur in the heterocyclic ring.

Pimeloyl-ACP biosynthesis, BioC-BioH pathway, malonyl-ACP => pimeloyl-ACP (module M00572, partly present)
Step 1: Malonyl-[acyl-carrier protein] => Malonyl-[acp] methyl ester. Reaction R09543. No gene is listed for this step.
Step 2: Malonyl-[acp] methyl ester => 3-Ketoglutaryl-[acp] methyl ester. Malonyl-[acp] methyl ester + Malonyl-[acyl-carrier protein] <=> 3-Ketoglutaryl-[acp] methyl ester + CO2 + Acyl-carrier protein (R10115, EC 2.3.1.179, 2.3.1.41). Catalysed by 3-oxoacyl-[acyl-carrier-protein] synthase I: fabB (RL0117); 3-oxoacyl-[acyl-carrier-protein] synthase II: fabF2 (RL2409), fabF1 (RL1560), fabF2 (RL2815), fabF1 (RL2814).
Step 3: 3-Ketoglutaryl-[acp] methyl ester => 3-Hydroxyglutaryl-[acp] methyl ester. 3-Ketoglutaryl-[acp] methyl ester + NADPH + H+ <=> 3-Hydroxyglutaryl-[acp] methyl ester + NADP+ (R10116, EC 1.1.1.100). Catalysed by 3-oxoacyl-[acyl-carrier protein] reductase: fabG (RL1558), pRL120143, pRL120144, pRL120119, RL3854, RL3779, RL1193, pRL90210, pRL110303, pRL80048, RL1456, RL4027, RL4396.
Step 4: 3-Hydroxyglutaryl-[acp] methyl ester => Enoylglutaryl-[acp] methyl ester. 3-Hydroxyglutaryl-[acp] methyl ester <=> Enoylglutaryl-[acp] methyl ester + H2O (R10117, EC 4.2.1.59). Catalysed by 3-hydroxyacyl-[acyl-carrier-protein] dehydratase: fabZ (RL2230), RL2816.
Step 5: Enoylglutaryl-[acp] methyl ester => Glutaryl-[acp] methyl ester. Enoylglutaryl-[acp] methyl ester + NADPH + H+ <=> Glutaryl-[acp] methyl ester + NADP+ (R10118, EC 1.3.1.10). Catalysed by enoyl-[acyl-carrier protein] reductase I: fabI1 (RL0118), fabI2 (RL1011).
Step 6: Glutaryl-[acp] methyl ester => 3-Ketopimeloyl-[acp] methyl ester. Glutaryl-[acp] methyl ester + Malonyl-[acyl-carrier protein] <=> 3-Ketopimeloyl-[acp] methyl ester + CO2 + Acyl-carrier protein (R10119, EC 2.3.1.179, 2.3.1.41). Catalysed by 3-oxoacyl-[acyl-carrier-protein] synthase I: fabB; 3-oxoacyl-[acyl-carrier-protein] synthase II: fabF2, fabF1.
Step 7: 3-Ketopimeloyl-[acp] methyl ester => 3-Hydroxypimeloyl-[acp] methyl ester. 3-Ketopimeloyl-[acp] methyl ester + NADPH + H+ <=> 3-Hydroxypimeloyl-[acp] methyl ester + NADP+ (R10120, EC 1.1.1.100). Catalysed by 3-oxoacyl-[acyl-carrier protein] reductase: fabG, pRL120143, pRL120144, pRL120119, RL3854, RL3779, RL1193, pRL90210, pRL110303, pRL80048, RL1456, RL4027, RL4396.
Step 8: 3-Hydroxypimeloyl-[acp] methyl ester => Enoylpimeloyl-[acp] methyl ester. 3-Hydroxypimeloyl-[acp] methyl ester <=> Enoylpimeloyl-[acp] methyl ester + H2O (R10121, EC 4.2.1.59). Catalysed by 3-hydroxyacyl-[acyl-carrier-protein] dehydratase: fabZ, RL2816.
Step 9: Enoylpimeloyl-[acp] methyl ester => Pimeloyl-[acyl-carrier protein] methyl ester. Enoylpimeloyl-[acp] methyl ester + NADPH + H+ <=> Pimeloyl-[acyl-carrier protein] methyl ester + NADP+ (R10122, EC 1.3.1.10). Catalysed by enoyl-[acyl-carrier protein] reductase I: fabI1, fabI2.
Step 10: Pimeloyl-[acyl-carrier protein] methyl ester => Pimeloyl-[acyl-carrier protein]. Reaction R09725. No gene is listed for this step.

Further reactions
- Biotin => Biotinyl-5'-AMP. ATP + Biotin <=> Diphosphate + Biotinyl-5'-AMP (R01074, EC 6.3.4.15). Catalysed by BirA family transcriptional regulator, biotin operon repressor / biotin---[acetyl-CoA-carboxylase] ligase: birA (RL1715).
- Biotinyl-5'-AMP => Holo-[carboxylase]. Biotinyl-5'-AMP + Apo-[carboxylase] <=> AMP + Holo-[carboxylase] (R05145, EC 6.3.4.15). Catalysed by BirA family transcriptional regulator, biotin operon repressor / biotin---[acetyl-CoA-carboxylase] ligase: birA.
